Folate biosynthesis in Beutenbergia cavernae DSM 12333

Genome GCF_000023105.1 (Actinomycetota); 7 of 9 orthologous groups present.

- FolE, GTP cyclohydrolase I (COG0302; EC 3.5.4.16): BCAV_RS03535 (WP_012725744.1, 200 aa)
- NIF3, GTP cyclohydrolase II (COG0327; EC 3.5.4.16): BCAV_RS09220 (WP_015882324.1, 384 aa)
- FolB, Dihydroneopterin aldolase (COG1539; EC 4.1.2.25): BCAV_RS03545 (WP_012725746.1, 372 aa)
- FolK, 7,8-dihydro-6-hydroxymethylpterin-pyrophosphokinase (COG0801; EC 2.7.6.3): BCAV_RS03545 (WP_012725746.1, 372 aa)
- FolP, Dihydropteroate synthase (COG0294; EC 2.5.1.15): BCAV_RS03540 (WP_012725745.1, 309 aa)
- FolC, Folylpolyglutamate synthase/Dihydrofolate synthase (COG0285; EC 6.3.2.12;EC 6.3.2.17): BCAV_RS12920 (WP_015883052.1, 477 aa)
- FolA, Dihydrofolate reductase (COG0262; EC 1.5.1.3): BCAV_RS00375 (WP_012725119.1, 202 aa), BCAV_RS01025 (WP_012725249.1, 186 aa), BCAV_RS01360 (WP_012725316.1, 191 aa), BCAV_RS02245 (WP_012725489.1, 192 aa), BCAV_RS02730 (WP_012725584.1, 185 aa), BCAV_RS02955 (WP_222836670.1, 190 aa), BCAV_RS08730 (WP_015882230.1, 187 aa), BCAV_RS08910 (WP_015882265.1, 191 aa), BCAV_RS09165 (WP_015882313.1, 197 aa), BCAV_RS09170 (WP_015882314.1, 211 aa), BCAV_RS10235 (WP_015882522.1, 189 aa), BCAV_RS10525 (WP_015882581.1, 201 aa), BCAV_RS14440 (WP_015883350.1, 169 aa), BCAV_RS14530 (WP_015883368.1, 188 aa), BCAV_RS18950 (WP_015884240.1, 201 aa), BCAV_RS19345 (WP_015884320.1, 196 aa), BCAV_RS20760 (WP_015884601.1, 181 aa)
Not found in this genome: FolE2 (COG1469), PhoA (COG1785)
